Organism: Rattus norvegicus
Category: Metabolite Pathway / Disease
Propagated by homology from PW000702

Steps:
1. L-Fucose + Adenosine triphosphate => Fucose 1-phosphate + Adenosine diphosphate; enzyme: Fucokinase (Fuk); EC 2.7.1.52; in Cytoplasm
2. Fucose 1-phosphate + Guanosine triphosphate <=> GDP-L-fucose + Pyrophosphate; enzyme: Fucose-1-phosphate guanylyltransferase; EC 2.7.7.30; in Cytoplasm
3. GDP-L-fucose + NADP <=> GDP-4-Dehydro-6-deoxy-D-mannose + NADPH; enzyme: GDP-L-fucose synthase (Uxs1); EC 1.1.1.271; in Cytoplasm
4. D-Mannose 1-phosphate + Guanosine triphosphate => Guanosine diphosphate mannose + Pyrophosphate; enzyme: Mannose-1-phosphate guanyltransferase alpha (Gmppa); EC 2.7.7.13; in Cytoplasm
5. Guanosine diphosphate mannose => GDP-4-Dehydro-6-deoxy-D-mannose + Water; enzyme: GDP-mannose 4, 6-dehydratase (Gmds); EC 4.2.1.47; in Cytoplasm
6. D-Mannose 1-phosphate <=> Mannose 6-phosphate; enzyme: Phosphomannomutase 1 (Pmm1); EC 5.4.2.8; in Cytoplasm
7. Mannose 6-phosphate <=> Fructose 6-phosphate; enzyme: Mannose-6-phosphate isomerase (Mpi); EC 5.3.1.8; in Cytoplasm
8. Adenosine triphosphate + Fructose 6-phosphate => Fructose 1,6-bisphosphate + Adenosine diphosphate; enzyme: 6-phosphofructokinase, liver type (Pfkl); EC 2.7.1.11; in Cytoplasm
9. Fructose 1,6-bisphosphate <=> D-Glyceraldehyde 3-phosphate + Dihydroxyacetone phosphate; enzyme: Fructose-bisphosphate aldolase B (Aldob); EC 4.1.2.13; in Cytoplasm
10. Dihydroxyacetone phosphate <=> D-Glyceraldehyde 3-phosphate; enzyme: Triosephosphate isomerase (Tpi1); EC 5.3.1.1; in Cytoplasm
11. Fructose 1,6-bisphosphate + Water => Phosphate + Fructose 6-phosphate; enzyme: Fructose-1,6-bisphosphatase 1 (Fbp1); EC 3.1.3.11; in Cytoplasm
12. Adenosine triphosphate + D-Mannose => Mannose 6-phosphate + Adenosine diphosphate; enzyme: Hexokinase-1 (Hk1); EC 2.7.1.1; in Mitochondrion
13. Water + β-D-Fructose 2-phosphate => D-Fructose + Phosphoric acid; enzyme: Phosphohistidine phosphatase 1 (Phpt1); EC 3.1.3.-; in Cytoplasm
14. Adenosine triphosphate + D-Fructose => Adenosine diphosphate + Fructose 6-phosphate; enzyme: Hexokinase-1 (Hk1); EC 2.7.1.1; in Mitochondrion
15. Adenosine triphosphate + D-Fructose => Fructose 1-phosphate + Adenosine diphosphate; enzyme: Ketohexokinase (Khk); EC 2.7.1.3; in Cytoplasm
16. Fructose 1-phosphate <=> Glyceraldehyde + Dihydroxyacetone phosphate; enzyme: Fructose-bisphosphate aldolase A (Aldoa); EC 4.1.2.13; in Cytoplasm
17. Sorbitol + NAD <=> NADH + D-Fructose; enzyme: Sorbitol dehydrogenase (Sord); EC 1.1.1.14; in Cytoplasm
18. Sorbitol + NADP <=> α-D-Glucose + NADPH; enzyme: Aldose reductase (Akr1b1); EC 1.1.1.21; in Cytoplasm
19. Water + D-Fructose 2,6-bisphosphate => Phosphate + Fructose 6-phosphate; enzyme: 6-phosphofructo-2-kinase/fructose-2,6-bisphosphatase 1 (Pfkfb1); in Cytoplasm

Linked pathways:
Amino Sugar Metabolism (SMP0000045) via Fructose 6-phosphate; Galactose Metabolism (SMP0000043) via α-D-Glucose; Glycolysis (SMP0000040) via Fructose 6-phosphate, Dihydroxyacetone phosphate

Proteins:
Hexokinase-1 (Hk1, P05708); Fucose-1-phosphate guanylyltransferase; UDP-glucuronic acid decarboxylase 1 (Uxs1, Q8K464); Fucokinase (Fuk, D3ZDZ7); Triosephosphate isomerase (Tpi1, Q6P793); Ketohexokinase (Khk, P97551); Fructose-bisphosphate aldolase B (Aldob, P70706); 6-phosphofructo-2-kinase/fructose-2,6-bisphosphatase 1 (Pfkfb1, P16119); Sorbitol dehydrogenase (Sord, Q5I0F3); Mannose-6-phosphate isomerase (Mpi, Q68FX1); Phosphohistidine phosphatase 1 (Phpt1, D3ZP47); ATP-dependent 6-phosphofructokinase, liver type (Pfkl, P30835); Phosphomannomutase (Pmm1, Q5RK25); Fructose-1,6-bisphosphatase 1 (Fbp1, Q64594); Mannose-1-phosphate guanyltransferase alpha (Gmppa, Q5XIC1); Fructose-bisphosphate aldolase A (Aldoa, Q63038); GDP-mannose 4, 6-dehydratase (Gmds, Q3MHS7); Aldose reductase (Akr1b1, P07943)

Metabolites:
Adenosine diphosphate; Adenosine triphosphate; D-Fructose; D-Fructose 2,6-bisphosphate; D-Glyceraldehyde 3-phosphate; D-Mannose; D-Mannose 1-phosphate; Dihydroxyacetone phosphate; Fructose 1,6-bisphosphate; Fructose 1-phosphate; Fructose 6-phosphate; Fucose 1-phosphate; GDP-4-Dehydro-6-deoxy-D-mannose; GDP-L-fucose; Glyceraldehyde; Guanosine diphosphate mannose; Guanosine triphosphate; L-Fucose; Mannose 6-phosphate; NAD; NADH; NADP; NADPH; Phosphate; Phosphoric acid; Pyrophosphate; Sorbitol; Water; α-D-Glucose; β-D-Fructose 2-phosphate

Description:
Hereditary fructose intolerance, also called hereditary fructose-1-phosphate aldolase deficiency or hereditary fructosemia, is rare inborn error of metabolism (IEM) and autosomal recessive disorder of the fructose and mannose degradation pathway. It is caused by a mutation in the ALDOB gene, which encodes fructose-bisphosphatse aldolase B, also known as aldolase B or liver-type aldolase. This enzyme normally cleaves fructose 1,6-bisphosphate into dihydroxyacetone phosphate and D-glyceraldehyde 3-phosphate, isomers of one another that are later used in glycolysis. Hereditary fructose intolerance is characterized by an accumulation of fructose-1-phosphate in the liver, as well as a depletion of ATP due to glycolysis having less input than necessary. Symptoms of this disorder include hypoglycemia, abdominal pain and vomiting as well as other symptoms after ingesting fructose. After repeated ingestion of fructose, liver and kidney damage can occur, as well as growth retardation, seizures, and even death. Hereditary fructose intolerance can be treated by eliminating fructose from the diet, and multivitamins can be prescribed to make up for the lack of fruits, a major source of fructose, in the diet. It is estimated that hereditary fructose intolerance affects 1 in between 20,000 and 30,000 individuals.

References:
PMID 4579755, PMID 25637246, PMID 3111886, PMID 1748296, PMID 15489334, PMID 2050152, PMID 8223590

Pathway: Fructose Intolerance, Hereditary (SMP0120876, PW122137)